Chorismate biosynthesis in Candidatus Walczuchella monophlebidarum

Class: Metabolic intermediate biosynthesis. Proteins placed by automatic annotation (unreviewed entries).

Sub-pathway: chorismate from D-erythrose 4-phosphate and phosphoenolpyruvate
Step 3 of 7: 3-dehydroquinate dehydratase (EC 4.2.1.10). Genes: aroD (FNIIJ_297, A0A068DP72)
  3-dehydroquinate = 3-dehydroshikimate + H2O [RHEA:21096]
Step 5 of 7: shikimate kinase (EC 2.7.1.71). Genes: aroK (FNIIJ_087, A0A068DQ92)
  shikimate + ATP = 3-phosphoshikimate + ADP + H(+) [RHEA:13121]
Step 6 of 7: 3-phosphoshikimate 1-carboxyvinyltransferase (EC 2.5.1.19). Genes: aroA (FNIIJ_237, A0A068DQH1)
  3-phosphoshikimate + phosphoenolpyruvate = 5-O-(1-carboxyvinyl)-3-phosphoshikimate + phosphate [RHEA:21256]
Step 7 of 7: chorismate synthase (EC 4.2.3.5). Genes: aroC (FNIIJ_096, A0A068DSN0)
  5-O-(1-carboxyvinyl)-3-phosphoshikimate = chorismate + phosphate [RHEA:21020]
